# Glycerolipid metabolism - Campylobacter hyointestinalis
KEGG pathway chyo00561
Organism: Campylobacter hyointestinalis (Prokaryotes > Bacteria > Campylobacterota > Campylobacter)
Genes are placed on KEGG's reference pathway by orthology. The organism may not use every step.
Class: Metabolism > Lipid metabolism

Reactions:
  1-Acyl-sn-glycerol 3-phosphate => Phosphatidate. Phosphatidate + CoA <=> 1-Acyl-sn-glycerol 3-phosphate + Acyl-CoA (R02241, EC 2.3.1.51). Catalysed by 1-acyl-sn-glycerol-3-phosphate acyltransferase: plsC (CHH_1020).
  Acyl phosphate + sn-Glycerol 3-phosphate => 1-Acyl-sn-glycerol 3-phosphate. Acyl phosphate + sn-Glycerol 3-phosphate <=> 1-Acyl-sn-glycerol 3-phosphate + Orthophosphate (R12241, EC 2.3.1.275). Catalysed by acyl phosphate:glycerol-3-phosphate acyltransferase: plsY (CHH_0232).
  1,2-Diacyl-sn-glycerol => Phosphatidate. ATP + 1,2-Diacyl-sn-glycerol <=> ADP + Phosphatidate (R02240, EC 2.7.1.107). Catalysed by diacylglycerol kinase (ATP): dgkA (CHH_1705).
  Acyl-[acyl-carrier protein] => Acyl phosphate. Acyl-[acyl-carrier protein] + Orthophosphate <=> Acyl phosphate + Acyl-carrier protein (R12240, EC 2.3.1.274). Catalysed by phosphate acyltransferase: plsX (CHH_0235).
